Organism: Mus musculus (translated from human by orthology)

Regulation collected from pathway and interaction resources:
Ar (Androgen receptor) regulates transcription of [this gene product] [HTRIdb; PMID 20610535]

Target: Ntpcr
Identifier: Q9CQA9
Protein name: Cancer-related nucleoside-triphosphatase homolog